Pentose and glucuronate interconversion in Chitinophaga ginsengisoli

Class: Carbohydrate metabolism. Proteins placed by automatic annotation (unreviewed entries).

Member: glucuronate isomerase (EC 5.3.1.12). Genes: uxaC (CLV42_113173, A0A2P8FUU9)
  D-glucuronate = D-fructuronate [RHEA:13049]
  aldehydo-D-galacturonate = keto-D-tagaturonate [RHEA:27702]
Member: mannonate dehydratase (EC 4.2.1.8). Genes: uxuA (CLV42_116128, A0A2P8FQZ4), uxuA (CLV42_110173, A0A2P8FZ73)
  D-mannonate = 2-dehydro-3-deoxy-D-gluconate + H2O [RHEA:20097]
Member: glucuronate isomerase (EC 5.3.1.12). Genes: uxaC (CLV42_114103, A0A2P8FTA2)
  aldehydo-D-galacturonate = keto-D-tagaturonate [RHEA:27702]
  D-glucuronate = D-fructuronate [RHEA:13049]
